UDP-alpha-D-glucuronate biosynthesis in Dyadobacter frigoris

Class: Nucleotide-sugar biosynthesis. Proteins placed by automatic annotation (unreviewed entries).

Sub-pathway: UDP-alpha-D-glucuronate from UDP-alpha-D-glucose
Step 1 of 1: UDP-glucose 6-dehydrogenase (EC 1.1.1.22). Genes: FDK13_29175 (A0A4U6CSQ2), FDK13_12080 (A0A4V6BIX8)
  UDP-alpha-D-glucose + 2 NAD(+) + H2O = UDP-alpha-D-glucuronate + 2 NADH + 3 H(+) [RHEA:23596]
